Organism: Lotus japonicus
Source: MapMan bin assignment (MapMan store resource 543)

Genes assigned to this bin (2):
- lotjagi1g1v0042300
- lotjagi1g1v0545200

MapMan bin: Cytoskeleton organisation > microtubular network > microtubule Tubulin heterodimer formation > gamma-Tubulin Ring Complex (gamma-TuRC) > gamma tubulin component TUG1
Identifier: 20.1.2.1.1
Parent bin: Cytoskeleton organisation > microtubular network > microtubule Tubulin heterodimer formation > gamma-Tubulin Ring Complex (gamma-TuRC)
